Pentose phosphate pathway in Aquimarina AD10

Genome GCF_003443715.1 (Bacteroidota); 5 of 8 orthologous groups present.

- Pgl, 6-phosphogluconolactonase (COG0363; EC 3.1.1.31): D1816_RS07645 (WP_066318964.1, 638 aa)
  6-phospho-D-glucono-1,5-lactone + H2O = 6-phospho-D-gluconate + H(+)
- Gnd, 6-phosphogluconate dehydrogenase (COG0362; EC 1.1.1.44): D1816_RS05130 (WP_118501435.1, 638 aa)
  6-phospho-D-gluconate + NADP(+) = D-ribulose 5-phosphate + CO2 + NADPH
- Rpe, Ribulose-5-phosphate 3-epimerase (COG0036; EC 5.1.3.1): D1816_RS11200 (WP_118502908.1, 220 aa)
  D-ribulose 5-phosphate = D-xylulose 5-phosphate
- RpiB, Ribose 5-phosphate isomerase B (COG0698; EC 5.3.1.6): D1816_RS16480 (WP_066315126.1, 144 aa)
  aldehydo-D-ribose 5-phosphate = D-ribulose 5-phosphate
- TalB, Transaldolase (COG0176; EC 2.2.1.2): D1816_RS01315 (WP_118500886.1, 217 aa)
  D-sedoheptulose 7-phosphate + D-glyceraldehyde 3-phosphate = D-erythrose 4-phosphate + beta-D-fructose 6-phosphate
Not found in this genome: Zwf (COG0364), RpiA (COG0120), TktA (COG0021)
